Pathway: Folate biosynthesis - Pelolinea submarina
KEGG pathway psub00790
Organism: Pelolinea submarina (Prokaryotes > Bacteria > Chloroflexota > Pelolinea)
Genes are placed on KEGG's reference pathway by orthology. The organism may not use every step.
Class: Metabolism > Metabolism of cofactors and vitamins

## Tetrahydrofolate biosynthesis, GTP => THF (module M00126, partly present)
(1) GTP => Formamidopyrimidine nucleoside triphosphate. GTP + H2O <=> Formamidopyrimidine nucleoside triphosphate (R00428, EC 3.5.4.16). Catalysed by GTP cyclohydrolase IA: Pelsub_P1950.
(2) Formamidopyrimidine nucleoside triphosphate => 2,5-Diaminopyrimidine nucleoside triphosphate. Formamidopyrimidine nucleoside triphosphate + H2O <=> 2,5-Diaminopyrimidine nucleoside triphosphate + Formate (R05046, EC 3.5.4.16). Catalysed by GTP cyclohydrolase IA: Pelsub_P1950.
(3) 2,5-Diaminopyrimidine nucleoside triphosphate <=> 2,5-Diamino-6-(5'-triphosphoryl-3',4'-trihydroxy-2'-oxopentyl)-amino-4-oxopyrimidine (R05048, EC 3.5.4.16). Catalysed by GTP cyclohydrolase IA: Pelsub_P1950.
(4) 2,5-Diamino-6-(5'-triphosphoryl-3',4'-trihydroxy-2'-oxopentyl)-amino-4-oxopyrimidine => 7,8-Dihydroneopterin 3'-triphosphate. 7,8-Dihydroneopterin 3'-triphosphate + H2O <=> 2,5-Diamino-6-(5'-triphosphoryl-3',4'-trihydroxy-2'-oxopentyl)-amino-4-oxopyrimidine (R04639, EC 3.5.4.16). Catalysed by GTP cyclohydrolase IA: Pelsub_P1950.
(5) 7,8-Dihydroneopterin 3'-triphosphate => Dihydroneopterin phosphate. Reaction R04638. No gene is listed for this step.
(6) Dihydroneopterin phosphate => 7,8-Dihydroneopterin. Reaction R04621. No gene is listed for this step.
(7) 7,8-Dihydroneopterin => 6-(Hydroxymethyl)-7,8-dihydropterin. 7,8-Dihydroneopterin <=> Glycolaldehyde + 6-(Hydroxymethyl)-7,8-dihydropterin (R03504, EC 4.1.2.25). Catalysed by 7,8-dihydroneopterin aldolase/epimerase/oxygenase: Pelsub_P1948.
(8) 6-(Hydroxymethyl)-7,8-dihydropterin => 6-Hydroxymethyl-7,8-dihydropterin diphosphate. ATP + 6-(Hydroxymethyl)-7,8-dihydropterin <=> AMP + 6-Hydroxymethyl-7,8-dihydropterin diphosphate (R03503, EC 2.7.6.3). Catalysed by 2-amino-4-hydroxy-6-hydroxymethyldihydropteridine diphosphokinase: Pelsub_P1949; 2-amino-4-hydroxy-6-hydroxymethyldihydropteridine diphosphokinase / dihydropteroate synthase: Pelsub_P0042.
(9) From the product of step 7: 6-(Hydroxymethyl)-7,8-dihydropterin => Dihydropteroate. 6-(Hydroxymethyl)-7,8-dihydropterin + 4-Aminobenzoate <=> Dihydropteroate + H2O (R03066, EC 2.5.1.15). Catalysed by 2-amino-4-hydroxy-6-hydroxymethyldihydropteridine diphosphokinase / dihydropteroate synthase: Pelsub_P0042.
(10) From the product of step 8: 6-Hydroxymethyl-7,8-dihydropterin diphosphate => Dihydropteroate. 6-Hydroxymethyl-7,8-dihydropterin diphosphate + 4-Aminobenzoate <=> Diphosphate + Dihydropteroate (R03067, EC 2.5.1.15). Catalysed by 2-amino-4-hydroxy-6-hydroxymethyldihydropteridine diphosphokinase / dihydropteroate synthase: Pelsub_P0042.
(11) Dihydropteroate => Dihydrofolate. ATP + Dihydropteroate + L-Glutamate <=> ADP + Orthophosphate + Dihydrofolate (R02237, EC 6.3.2.12, 6.3.2.17). Catalysed by dihydrofolate synthase / folylpolyglutamate synthase: Pelsub_P1797.
(12) Dihydrofolate <=> Tetrahydrofolate. Reaction R00936 or R00939. No gene is listed for this step.

## Molybdenum cofactor biosynthesis, GTP => molybdenum cofactor (module M00880, partly present)
(1) GTP => (8S)-3',8-Cyclo-7,8-dihydroguanosine 5'-triphosphate. GTP + S-Adenosyl-L-methionine + Reduced acceptor <=> (8S)-3',8-Cyclo-7,8-dihydroguanosine 5'-triphosphate + 5'-Deoxyadenosine + L-Methionine + Acceptor (R09394, EC 4.1.99.22). Catalysed by GTP 3',8-cyclase: Pelsub_P1357.
(2) (8S)-3',8-Cyclo-7,8-dihydroguanosine 5'-triphosphate => Precursor Z. (8S)-3',8-Cyclo-7,8-dihydroguanosine 5'-triphosphate + H2O <=> Precursor Z + Diphosphate (R11372, EC 4.6.1.17). Catalysed by cyclic pyranopterin monophosphate synthase: Pelsub_P1358.
(3) Precursor Z => Molybdopterin. Reaction R09395. No gene is listed for this step.
(4) Molybdopterin => Adenylated molybdopterin. ATP + Molybdopterin <=> Diphosphate + Adenylated molybdopterin (R09726, EC 2.7.7.75). Catalysed by molybdopterin adenylyltransferase: Pelsub_P1356.
(5) Adenylated molybdopterin => Molybdoenzyme molybdenum cofactor. Adenylated molybdopterin + Molybdate <=> Molybdoenzyme molybdenum cofactor + AMP + H2O (R09735, EC 2.10.1.1). Catalysed by molybdopterin molybdotransferase: Pelsub_P2045, Pelsub_P1359, Pelsub_P1360.

## Further reactions
7,8-Dihydroneopterin => 7,8-Dihydroxanthopterin. 7,8-Dihydroneopterin + Oxygen <=> 7,8-Dihydroxanthopterin + Formate + Glycolaldehyde (R11037, EC 1.13.11.81). Catalysed by 7,8-dihydroneopterin aldolase/epimerase/oxygenase: Pelsub_P1948.
7,8-Dihydroneopterin <=> 7,8-Dihydromonapterin (R11073, EC 5.1.99.8). Catalysed by 7,8-dihydroneopterin aldolase/epimerase/oxygenase: Pelsub_P1948.
4-(beta-D-Ribofuranosyl)aniline 5'-phosphate + 6-Hydroxymethyl-7,8-dihydropterin diphosphate => N-[(7,8-Dihydropterin-6-yl)methyl]-4-(beta-D-ribofuranosyl)aniline 5'-phosphate. 6-Hydroxymethyl-7,8-dihydropterin diphosphate + 4-(beta-D-Ribofuranosyl)aniline 5'-phosphate <=> N-[(7,8-Dihydropterin-6-yl)methyl]-4-(beta-D-ribofuranosyl)aniline 5'-phosphate + Diphosphate (R10339, EC 2.5.1.105). Catalysed by 7,8-dihydropterin-6-yl-methyl-4-(beta-D-ribofuranosyl)aminobenzene 5'-phosphate synthase: Pelsub_P2346, Pelsub_P2252.
Tetrahydrofolate <=> THF-L-glutamate. ATP + Tetrahydrofolate + L-Glutamate <=> ADP + Orthophosphate + THF-L-glutamate (R00942, EC 6.3.2.17). Catalysed by dihydrofolate synthase / folylpolyglutamate synthase: Pelsub_P1797.
4a-Hydroxytetrahydrobiopterin => Dihydrobiopterin. 4a-Hydroxytetrahydrobiopterin <=> Dihydrobiopterin + H2O (R04734, EC 4.2.1.96). Catalysed by 4a-hydroxytetrahydrobiopterin dehydratase: Pelsub_P0635.
Molybdoenzyme molybdenum cofactor => Cytidylyl molybdenum cofactor. Molybdoenzyme molybdenum cofactor + CTP <=> Cytidylyl molybdenum cofactor + Diphosphate (R11582, EC 2.7.7.76). Catalysed by molybdenum cofactor cytidylyltransferase: Pelsub_P1760.
THF-polyglutamate <=> THF-polyglutamate. ATP + THF-polyglutamate(n) + L-Glutamate <=> ADP + Orthophosphate + THF-polyglutamate(n+1) (R04241, EC 6.3.2.17). Catalysed by dihydrofolate synthase / folylpolyglutamate synthase: Pelsub_P1797.

## Compounds on the reference map, across all species
GTP; Tetrahydrofolate; 5-Phospho-alpha-D-ribose 1-diphosphate; 4-Hydroxybenzoate; Chorismate; Glycolaldehyde; Dihydrobiopterin; Tetrahydrobiopterin; Dihydrofolate; Folate; 4-Aminobenzoate; Sepiapterin; Dihydropteroate; 5,6,7,8-Tetrahydromethanopterin; 6-(Hydroxymethyl)-7,8-dihydropterin; 2,5-Diamino-6-(5-phospho-D-ribosylamino)pyrimidin-4(3H)-one; Pyrimidodiazepine; 7,8-Dihydrobiopterin; THF-polyglutamate; 6-Pyruvoyltetrahydropterin; 6-Lactoyl-5,6,7,8-tetrahydropterin; 6-Hydroxymethyl-7,8-dihydropterin diphosphate; 7,8-Dihydroneopterin; 7,8-Dihydroneopterin 3'-triphosphate; Formamidopyrimidine nucleoside triphosphate; 2,5-Diaminopyrimidine nucleoside triphosphate; Molybdopterin; Dihydroneopterin phosphate; Neopterin; 7,8-Dihydromethanopterin; 2,5-Diamino-6-(5'-triphosphoryl-3',4'-trihydroxy-2'-oxopentyl)-amino-4-oxopyrimidine; Biopterin; THF-L-glutamate; 4-Amino-4-deoxychorismate; 4a-Hydroxytetrahydrobiopterin; 7-Cyano-7-carbaguanine; 7-Aminomethyl-7-carbaguanine; Molybdoenzyme molybdenum cofactor; Precursor Z; Tetrahydrosarcinapterin; Adenylated molybdopterin; Guanylyl molybdenum cofactor; 6-Carboxy-5,6,7,8-tetrahydropterin; 7-Carboxy-7-carbaguanine; L-threo-Tetrahydrobiopterin; 4-(beta-D-Ribofuranosyl)aniline 5'-phosphate; N-[(7,8-Dihydropterin-6-yl)methyl]-4-(beta-D-ribofuranosyl)aniline 5'-phosphate; 7,8-Dihydroneopterin 2'-phosphate; 7,8-Dihydroneopterin 2',3'-cyclic phosphate; 5,6,7,8-Tetrahydromonapterin; 7,8-Dihydromonapterin; 7,8-Dihydroxanthopterin; 7,8-Dihydromonapterin 3'-triphosphate; 4-(beta-D-Ribofuranosyl)phenol 5'-phosphate; (8S)-3',8-Cyclo-7,8-dihydroguanosine 5'-triphosphate; Cytidylyl molybdenum cofactor; Thio-molybdenum cofactor; 6-(1'-Hydroxy-2'-oxopropyl)-tetrahydropterin

## Related pathways
Purine metabolism; Benzoate degradation; Phenylalanine, tyrosine and tryptophan biosynthesis; One carbon pool by folate; Methane metabolism
